Proline degradation in Lentibacter algarum SH36

Genome GCF_030159915.1 (Alphaproteobacteria); 2 of 2 orthologous groups present.

- AdhE, Succinate-semialdehyde dehydrogenase (COG1012; EC 1.2.1.16): LentiSH36_RS00345 (WP_089888808.1, 480 aa), LentiSH36_RS01195 (WP_245724377.1, 455 aa), LentiSH36_RS01240 (WP_089887217.1, 483 aa), LentiSH36_RS03975 (WP_089888080.1, 668 aa), LentiSH36_RS06945 (WP_089890673.1, 499 aa), LentiSH36_RS09370 (WP_089889422.1, 503 aa), LentiSH36_RS10295 (WP_271437136.1, 491 aa), LentiSH36_RS11970 (WP_089892475.1, 483 aa), LentiSH36_RS12280 (WP_089893670.1, 490 aa), LentiSH36_RS12795 (WP_089892933.1, 488 aa), LentiSH36_RS12935 (WP_089893045.1, 507 aa), LentiSH36_RS13190 (WP_284260815.1, 782 aa), LentiSH36_RS13900 (WP_284261020.1, 477 aa)
- PutA, Proline dehydrogenase (COG0506; EC 1.5.5.2): LentiSH36_RS10840 (WP_089891840.1, 1148 aa)
